Organism: Brassica napus
Source: MapMan bin assignment (PLAZA 5.0)

Component SF3B1 (4):
C09p09710, C03p62000, A06p30960, A09p08590

Component SF3B2 (4):
C03p83140 A08p15050 A01p12950 C01p15590

Component SF3B4 (4):
C07p04290, C09p14060, A07p02180, A09p11940

Component SF3B5 (6):
A06p07840, A09p67600, A07p09140, C04p41370, A04p07690, C07p14090

Component SF3B6 (3):
A03p05430, C03p06320, A10p25610

MapMan bin: RNA processing > pre-mRNA splicing > U2-type-intron-specific major spliceosome > U2 small nuclear ribonucleoprotein particle (snRNP) > splicing factor 3B complex
Identifier: 16.2.1.2.4
Parent bin: RNA processing > pre-mRNA splicing > U2-type-intron-specific major spliceosome > U2 small nuclear ribonucleoprotein particle (snRNP)
Child terms with annotated genes: RNA processing > pre-mRNA splicing > U2-type-intron-specific major spliceosome > U2 small nuclear ribonucleoprotein particle (snRNP) > splicing factor 3B complex > component SF3B1 (4); RNA processing > pre-mRNA splicing > U2-type-intron-specific major spliceosome > U2 small nuclear ribonucleoprotein particle (snRNP) > splicing factor 3B complex > component SF3B2 (4); RNA processing > pre-mRNA splicing > U2-type-intron-specific major spliceosome > U2 small nuclear ribonucleoprotein particle (snRNP) > splicing factor 3B complex > component SF3B4 (4); RNA processing > pre-mRNA splicing > U2-type-intron-specific major spliceosome > U2 small nuclear ribonucleoprotein particle (snRNP) > splicing factor 3B complex > component SF3B5 (6); RNA processing > pre-mRNA splicing > U2-type-intron-specific major spliceosome > U2 small nuclear ribonucleoprotein particle (snRNP) > splicing factor 3B complex > component SF3B6 (3)
